Drug metabolism in Lactobacillus crispatus FB077 07
Subsystem of AGORA2 Lactobacillus crispatus FB077 07, a genome-scale metabolic model of Lactobacillus crispatus FB077 07, version 2.01. It holds 4 reactions and 2 genes.
Reactions are grouped by the subsystem they have in other AGORA2 strains.

1. Chloramphenicol Microbiota nitroreduction (CAP_NR)
   Chloramphenicol + H+ + NADPH <=> H2O + NADP+ + Nitrosochloramphenicol  (cytoplasm)
   Genes: 883092.3.1221.peg

2. Clonazepam Microbiota nitroreduction (CZP_NR)
   Clonazepam + 3 H+ + 3 NADPH <=> 7-Aminoclonazepam + 2 H2O + 3 NADP+  (cytoplasm)
   Genes: 883092.3.1221.peg

3. B-Galactosidase (Lactulose), Extracellular (GALASE_LACTLe)
   H2O + Lactulose => D-Fructose + D-Galactose  (extracellular)
   Genes: 883092.3.1964_10.peg

4. Nitrazepam Microbiota nitroreduction (NZP_NR)
   3 H+ + 3 NADPH + Nitrazepam, Benzalin, Neozepam <=> 7-Amino Nitrozepam + 2 H2O + 3 NADP+  (cytoplasm)
   Genes: 883092.3.1221.peg

Genes: 883092.3.1221.peg, 883092.3.1964_10.peg